Betalain biosynthesis in Gorilla gorilla gorilla
Subsystem of Path2Models BMID000000142517, a genome-scale metabolic model of Gorilla gorilla gorilla. It holds 4 reactions and 4 genes.
The model assigns no subsystems; reactions are grouped by the KEGG pathway of their KEGG reaction, so a group may be only a fragment of its pathway. Arrows are two-way because the pipeline did not curate directions.

- H(+) + S-adenosyl-L-homocysteine + 3-methoxytyramine <=> S-adenosyl-L-methionine + dopamine in the intracellular. S-Adenosyl-L-methionine:catechol O-methyltransferase (EC 2.1.1.6), encoded by COMT.
- H(+) + L-dopa zwitterion <=> CO(2) + dopamine in the intracellular. 3,4-Dihydroxy-L-phenylalanine carboxy-lyase (EC 4.1.1.25, 4.1.1.28), encoded by DDC.
- dioxygen + 2 L-tyrosine zwitterion <=> 2 L-dopa zwitterion in the intracellular. 1,2-Benzenediol:oxygen oxidoreductase (EC 1.10.3.1, 1.14.18.1), encoded by TYR or TH.
- L-dopa zwitterion + dioxygen + L-tyrosine zwitterion <=> L-dopaquinone zwitterion + H2O + L-dopa zwitterion in the intracellular. L-Tyrosine,L-dopa:oxygen oxidoreductase (EC 1.10.3.1, 1.14.18.1), encoded by TYR.